Organism: Hallerella succinigenes. Proteins placed by automatic annotation (unreviewed entries).

Other members. Genes: BGX16_0299 (A0A2M9A3W3)

Pathway: methylamine degradation (one-carbon metabolism) in Hallerella succinigenes.
